D-Glutamine and D-glutamate metabolism in Persicobacter sp. JZB09
Subsystem of KBase model GCF_001308105.1, a genome-scale metabolic model of Persicobacter sp. JZB09. It holds 3 reactions and 3 genes.
The model file names no subsystems; reactions are grouped by the subsystem or pathway that their identifiers have in BiGG, VMH, KEGG or MetaCyc, so a group may be only a fragment of its pathway.

- ATP + L-Alanine + UDP-MurNAc => ADP + Phosphate + H+ + UDP-N-acetylmuramoyl-L-alanine in the cytosol. UDP-N-acetylmuramate:L-alanine ligase (ADP-forming) (EC 6.3.2.8), encoded by AO081_RS08770.
- ATP + D-Glutamate + UDP-N-acetylmuramoyl-L-alanine => ADP + Phosphate + H+ + UDP-N-acetylmuramoyl-L-alanyl-D-glutamate in the cytosol. UDP-N-acetylmuramoyl-L-alanine:D-glutamate ligase(ADP-forming) (EC 6.3.2.9), encoded by AO081_RS08755.
- L-Glutamate <=> D-Glutamate in the cytosol. glutamate racemase (EC 5.1.1.3), encoded by AO081_RS10375.

Genes: AO081_RS08770, AO081_RS08755, AO081_RS10375